# A6JET3
Organism: Rattus norvegicus (translated from human by orthology)
Identifier: A6JET3

Regulation collected from pathway and interaction resources:
- Binding partners, no direction known: A6JET1 [HuRI, IntAct; PMID 25416956, 32296183]; A6JET3 [HuRI, IntAct; PMID 25416956, 32296183]